Gluconeogenesis in Mycobacterium uberis

Class: Carbohydrate biosynthesis. Proteins placed by automatic annotation (unreviewed entries).

Member: phosphoenolpyruvate carboxykinase (GTP) (EC 4.1.1.32). Genes: pckG (MUBE_06335, A0A3E1HIB5)
  oxaloacetate + GTP = phosphoenolpyruvate + GDP + CO2 [RHEA:10388]
Member: fructose-bisphosphatase (EC 3.1.3.11). Genes: glpX (MUBE_13815, A0A3E1HD39)
  beta-D-fructose 1,6-bisphosphate + H2O = beta-D-fructose 6-phosphate + phosphate [RHEA:11064]
Member: glucose-6-phosphate isomerase (EC 5.3.1.9). Genes: pgi (MUBE_07585, A0A3E1HH61)
  alpha-D-glucose 6-phosphate = beta-D-fructose 6-phosphate [RHEA:11816]
Member: triose-phosphate isomerase (EC 5.3.1.1). Genes: tpiA (MUBE_12225, A0A3E1HEN7)
  D-glyceraldehyde 3-phosphate = dihydroxyacetone phosphate [RHEA:18585]
